Pathway: Other types of O-glycan biosynthesis - Streptomyces aurantiacus
KEGG pathway sgm00514
Organism: Streptomyces aurantiacus (Prokaryotes > Bacteria > Actinomycetota > Streptomyces)
Genes are placed on KEGG's reference pathway by orthology. The organism may not use every step.
Class: Metabolism > Glycan biosynthesis and metabolism

## Reactions
* Dolichyl phosphate D-mannose + [Protein]-L-serine <=> Dolichyl phosphate + G13027 (R07620, EC 2.4.1.109). Catalysed by dolichyl-phosphate-mannose-protein mannosyltransferase: GCM10017557_32780.
